Selenocysteinyl-tRNA(Sec) biosynthesis in Streptococcus vicugnae

Class: Aminoacyl-tRNA biosynthesis. Proteins placed by automatic annotation (unreviewed entries).

Sub-pathway: L-seryl-tRNA(Sec) from L-serine and tRNA(Sec)
Step 1 of 1: serine--tRNA ligase (EC 6.1.1.11). Genes: serS (E0E04_00935, A0A4R5G6H7)
  tRNA(Sec) + L-serine + ATP = L-seryl-tRNA(Sec) + AMP + diphosphate + H(+) [RHEA:42580]
  tRNA(Ser) + L-serine + ATP = L-seryl-tRNA(Ser) + AMP + diphosphate + H(+) [RHEA:12292]
